Lipopolysaccharide biosynthesis in Bacteroides cutis (metagenomic species pangenome msp_0363)
Subsystem of Gut microbiome atlas model msp_0363, a genome-scale metabolic model of Bacteroides cutis (metagenomic species pangenome msp_0363). It holds 12 reactions.
The model file names no subsystems; reactions are grouped by the subsystem or pathway that their identifiers have in BiGG, VMH, KEGG or MetaCyc, so a group may be only a fragment of its pathway.

1. 2-Dehydro-3-deoxy-D-octonate-8-phosphate, EC 2.5.1.55, 4.1.2.16
   H2O + Phosphoenolpyruvate + D-Arabinose5-phosphate -> Phosphate + H+ + 3-Deoxy-D-manno-octulosonate8-phosphate  (cytosol)

2. 3-Deoxy-D-manno-octulosonate-8-phosphate 8-phosphohydrolase, EC 3.1.3.45
   H2O + 3-Deoxy-D-manno-octulosonate8-phosphate -> Phosphate + H+ + KDO  (cytosol)

3. CTP:3-deoxy-D-manno-octulosonate cytidylyltransferase, EC 2.7.7.38
   CTP + KDO -> PPi + CMP-KDO  (cytosol)

4. 3-deoxy-D-manno-octulosonic acid transferase, EC 2.-.-.-
   CMP-KDO + Lipid IV(A) <-> CMP + KDO-lipid IV(A)  (cytosol)

5. 3-deoxy-D-manno-octulosonic acid transferase, EC 2.-.-.-
   CMP-KDO + KDO-lipid IV(A) <-> CMP + kdo2-lipid iva  (cytosol)

6. Endotoxin Synthesis (lauroyl transferase), EC 2.3.1.-
   kdo2-lipid iva + Dodecanoyl-ACP -> Lauroyl-KDO2-lipid IV(A) + ACP  (cytosol)

7. (R)-3-Hydroxytetradecanoly-[acyl-carrier-protein]:UDP-N-acetyl-, EC 2.3.1.129
   UDP-N-acetylglucosamine + HMA -> UDP-3-O-(beta-hydroxymyristoyl)-N-acetylglucosamine + ACP  (cytosol)

8. UDP-3-O-acetylglucosamine deacetylase, EC 3.5.1.-
   H2O + UDP-3-O-(beta-hydroxymyristoyl)-N-acetylglucosamine -> Acetate + UDP-3-O-(beta-hydroxymyristoyl)-D-glucosamine  (cytosol)

9. UDP-3-O-(3-hydroxymyristoyl)glucosamine acyltransferase, EC 2.3.1.-
   UDP-3-O-(beta-hydroxymyristoyl)-D-glucosamine + HMA -> H+ + UDP-2,3-bis(3-hydroxytetradecanoyl)glucosamine + ACP  (cytosol)

10. UDP-2,3-bis(3-hydroxytetradecanoyl)glucosamine diphosphatase, EC 3.6.1.-
   H2O + UDP-2,3-bis(3-hydroxytetradecanoyl)glucosamine -> UMP + Lipid X  (cytosol)

11. UDP-2,3-bis(3-hydroxytetradecanoyl)-beta-D-glucosamine:2,3-bis-(3-, EC 2.4.1.182
   UDP-2,3-bis(3-hydroxytetradecanoyl)glucosamine + Lipid X <-> UDP + Lipid A disaccharide  (cytosol)

12. ATP:2,3,2',3'-tetrakis(3-hydroxytetradecanoyl)-D-glucosaminyl-beta-, EC 2.7.1.130
   ATP + Lipid A disaccharide -> ADP + Lipid IV(A)  (cytosol)